7,8-dihydroneopterin triphosphate biosynthesis in Cellulomonas composti

Class: Cofactor biosynthesis. Proteins placed by automatic annotation (unreviewed entries).

Sub-pathway: 7,8-dihydroneopterin triphosphate from GTP
Step 1 of 1: GTP cyclohydrolase I (EC 3.5.4.16). Genes: folE (CCO02nite_19080, A0A511JB86)
  GTP + H2O = 7,8-dihydroneopterin 3'-triphosphate + formate + H(+) [RHEA:17473]
